IMP biosynthesis via de novo pathway in Nitrospira moscoviensis

Class: Purine metabolism. Proteins placed by automatic annotation (unreviewed entries).

Sub-pathway: IMP from 5-formamido-1-(5-phospho-D-ribosyl)imidazole-4-carboxamide
Step 1 of 1: IMP cyclohydrolase (EC 3.5.4.10); phosphoribosylaminoimidazolecarboxamide formyltransferase (EC 2.1.2.3). Genes: purH (NITMOv2_2046, A0A0K2GBZ2)
  IMP + H2O = 5-formamido-1-(5-phospho-D-ribosyl)imidazole-4-carboxamide [RHEA:18445]
  (6R)-10-formyltetrahydrofolate + 5-amino-1-(5-phospho-beta-D-ribosyl)imidazole-4-carboxamide = 5-formamido-1-(5-phospho-D-ribosyl)imidazole-4-carboxamide + (6S)-5,6,7,8-tetrahydrofolate [RHEA:22192]

Sub-pathway: N(1)-(5-phospho-D-ribosyl)glycinamide from 5-phospho-alpha-D-ribose 1-diphosphate
Step 1 of 2: amidophosphoribosyltransferase (EC 2.4.2.14). Genes: purF (NITMOv2_1314, A0A0K2GAX0)
  5-phospho-beta-D-ribosylamine + L-glutamate + diphosphate = 5-phospho-alpha-D-ribose 1-diphosphate + L-glutamine + H2O [RHEA:14905]
Step 2 of 2: phosphoribosylamine--glycine ligase (EC 6.3.4.13). Genes: purD (NITMOv2_2047, A0A0K2GC88)
  5-phospho-beta-D-ribosylamine + glycine + ATP = N(1)-(5-phospho-beta-D-ribosyl)glycinamide + ADP + phosphate + H(+) [RHEA:17453]

Sub-pathway: N(2)-formyl-N(1)-(5-phospho-D-ribosyl)glycinamide from N(1)-(5-phospho-D-ribosyl)glycinamide (10-formyl THF route)
Step 1 of 1: phosphoribosylglycinamide formyltransferase 1 (EC 2.1.2.2). Genes: purN (NITMOv2_1115, A0A0K2G999)
  N(1)-(5-phospho-beta-D-ribosyl)glycinamide + (6R)-10-formyltetrahydrofolate = N(2)-formyl-N(1)-(5-phospho-beta-D-ribosyl)glycinamide + (6S)-5,6,7,8-tetrahydrofolate + H(+) [RHEA:15053]

Sub-pathway: 5-amino-1-(5-phospho-D-ribosyl)imidazole from N(2)-formyl-N(1)-(5-phospho-D-ribosyl)glycinamide
Step 1 of 2: phosphoribosylformylglycinamidine synthase (EC 6.3.5.3). Genes: purL (NITMOv2_1313, A0A0K2G9U4), purS (NITMOv2_1304, A0A0K2GAV8)
  N(2)-formyl-N(1)-(5-phospho-beta-D-ribosyl)glycinamide + L-glutamine + ATP + H2O = 2-formamido-N(1)-(5-O-phospho-beta-D-ribosyl)acetamidine + L-glutamate + ADP + phosphate + H(+) [RHEA:17129]
Step 1 of 2: phosphoribosylformylglycinamidine synthase (EC 6.3.5.3); glutaminase (EC 3.5.1.2). Genes: purQ (NITMOv2_1305, A0A0K2G9V6)
  N(2)-formyl-N(1)-(5-phospho-beta-D-ribosyl)glycinamide + L-glutamine + ATP + H2O = 2-formamido-N(1)-(5-O-phospho-beta-D-ribosyl)acetamidine + L-glutamate + ADP + phosphate + H(+) [RHEA:17129]
  L-glutamine + H2O = L-glutamate + NH4(+) [RHEA:15889]
Step 2 of 2: phosphoribosylformylglycinamidine cyclo-ligase (EC 6.3.3.1). Genes: purM (NITMOv2_1114, A0A0K2G9D1)
  2-formamido-N(1)-(5-O-phospho-beta-D-ribosyl)acetamidine + ATP = 5-amino-1-(5-phospho-beta-D-ribosyl)imidazole + ADP + phosphate + H(+) [RHEA:23032]

Sub-pathway: 5-amino-1-(5-phospho-D-ribosyl)imidazole-4-carboxylate from 5-amino-1-(5-phospho-D-ribosyl)imidazole (N5-CAIR route)
Step 1 of 2: 5-(carboxyamino)imidazole ribonucleotide synthase (EC 6.3.4.18). Genes: purK (NITMOv2_4290, A0A0K2GJ53)
  5-amino-1-(5-phospho-beta-D-ribosyl)imidazole + hydrogencarbonate + ATP = 5-carboxyamino-1-(5-phospho-D-ribosyl)imidazole + ADP + phosphate + 2 H(+) [RHEA:19317]
Step 2 of 2: 5-(carboxyamino)imidazole ribonucleotide mutase (EC 5.4.99.18). Genes: purE (NITMOv2_4291, A0A0K2GI72)
  5-carboxyamino-1-(5-phospho-D-ribosyl)imidazole + H(+) = 5-amino-1-(5-phospho-D-ribosyl)imidazole-4-carboxylate [RHEA:13193]

Sub-pathway: 5-amino-1-(5-phospho-D-ribosyl)imidazole-4-carboxamide from 5-amino-1-(5-phospho-D-ribosyl)imidazole-4-carboxylate
Step 1 of 2: phosphoribosylaminoimidazolesuccinocarboxamide synthase (EC 6.3.2.6). Genes: purC (NITMOv2_1302, A0A0K2G9W0)
  5-amino-1-(5-phospho-D-ribosyl)imidazole-4-carboxylate + L-aspartate + ATP = (2S)-2-[5-amino-1-(5-phospho-beta-D-ribosyl)imidazole-4-carboxamido]succinate + ADP + phosphate + 2 H(+) [RHEA:22628]
Step 2 of 2: adenylosuccinate lyase (EC 4.3.2.2). Genes: purB (NITMOv2_1300, A0A0K2G9V1)
  N(6)-(1,2-dicarboxyethyl)-AMP = fumarate + AMP [RHEA:16853]
  (2S)-2-[5-amino-1-(5-phospho-beta-D-ribosyl)imidazole-4-carboxamido]succinate = 5-amino-1-(5-phospho-beta-D-ribosyl)imidazole-4-carboxamide + fumarate [RHEA:23920]

Sub-pathway: formate from 10-formyl-5,6,7,8-tetrahydrofolate
Step 1 of 1: formyltetrahydrofolate deformylase (EC 3.5.1.10). Genes: purU (NITMOv2_0221, A0A0K2G6V3)
  (6R)-10-formyltetrahydrofolate + H2O = (6S)-5,6,7,8-tetrahydrofolate + formate + H(+) [RHEA:19833]
